Coenzyme metabolism > tetrapyrrol biosynthesis > siroheme biosynthesis > sirohydrochlorin ferrochelatase
Fragaria vesca, MapMan bin assignment (PLAZA 5.0)

Identifier: 7.12.3.2
Parent bin: Coenzyme metabolism > tetrapyrrol biosynthesis > siroheme biosynthesis

Genes assigned to this bin (2):
- FvH4_3g28470
- FvH4_6g51400
